One subsystem of pAo_NRRL_2217 (panAsp-GEM), a genome-scale metabolic model of Aspergillus oryzae: 3 reactions and 3 genes.

1. Spontaneous conversion
   D-glucose <=> 0.66667 beta-D-glucose + 0.33333 alpha-D-glucose  (extracellular)

2. Spontaneous conversion
   D-glucose <=> 0.66667 beta-D-glucose + 0.33333 alpha-D-glucose  (cytoplasm)

3. Aldose 1-epimerase, EC 5.1.3.3
   alpha-D-glucose <=> beta-D-glucose  (cytoplasm)
   Genes: cluster_12701 or cluster_12830 or cluster_8035

Genes: cluster_12701, cluster_12830, cluster_8035

Subsystem: Glucose conversion